Organism: Triticum urartu
Source: PlantRegMap
Method: promoter scan with the factor's binding motif, no further support

Genes with the motif in their promoter (428):
TRIUR3_18875, TRIUR3_11938, TRIUR3_09622, TRIUR3_10823, TRIUR3_03963, TRIUR3_31627, TRIUR3_32536, TRIUR3_25133, TRIUR3_16654, TRIUR3_32221, TRIUR3_10229, TRIUR3_23606, TRIUR3_00659, TRIUR3_12371, TRIUR3_03730, TRIUR3_31974, EPlTURG00000001480, TRIUR3_04633, TRIUR3_11598, TRIUR3_21590, EPlTURG00000001766, TRIUR3_19130, TRIUR3_04480, TRIUR3_23647, TRIUR3_00270,
TRIUR3_22937, TRIUR3_32185, TRIUR3_17834, TRIUR3_19389, TRIUR3_27298, TRIUR3_08191, TRIUR3_22750, TRIUR3_33582, TRIUR3_13708, TRIUR3_24605, EPlTURG00000002359, TRIUR3_18109, TRIUR3_28342, TRIUR3_32744, TRIUR3_31826, TRIUR3_20577, TRIUR3_13116, TRIUR3_00418, TRIUR3_22943, TRIUR3_20323, TRIUR3_09230, TRIUR3_08957, TRIUR3_18388, TRIUR3_34924, TRIUR3_33524,
TRIUR3_14716, TRIUR3_09181, EPlTURG00000001588, TRIUR3_19746, TRIUR3_26138, EPlTURG00000001066, TRIUR3_13314, TRIUR3_13199, TRIUR3_23552, TRIUR3_27437, EPlTURG00000000846, TRIUR3_15628, TRIUR3_13317, TRIUR3_24392, TRIUR3_19553, EPlTURG00000000455, TRIUR3_11411, TRIUR3_26533, EPlTURG00000000103, TRIUR3_23428, TRIUR3_28686, TRIUR3_25123, TRIUR3_14762, TRIUR3_33700, TRIUR3_16754,
TRIUR3_04475, EPlTURG00000001018, TRIUR3_14827, EPlTURG00000002553, TRIUR3_17280, TRIUR3_16293, EPlTURG00000000710, TRIUR3_34896, TRIUR3_14988, TRIUR3_06400, TRIUR3_02119, TRIUR3_32476, TRIUR3_10899, TRIUR3_08601, TRIUR3_01535, TRIUR3_26890, EPlTURG00000001504, TRIUR3_07513, TRIUR3_17160, TRIUR3_05501, TRIUR3_24049, TRIUR3_34425, TRIUR3_02982, TRIUR3_18163, TRIUR3_12255,
TRIUR3_02420, EPlTURG00000002626, TRIUR3_10279, TRIUR3_28420, TRIUR3_19460, TRIUR3_04069, TRIUR3_25739, TRIUR3_29106, TRIUR3_21726, TRIUR3_29169, TRIUR3_11859, TRIUR3_19208, TRIUR3_08222, TRIUR3_07182, TRIUR3_31625, TRIUR3_03403, TRIUR3_34710, TRIUR3_23696, TRIUR3_33094, TRIUR3_20341, TRIUR3_27116, TRIUR3_12349, TRIUR3_15643, TRIUR3_34331, TRIUR3_27676,
EPlTURG00000001945, TRIUR3_00282, TRIUR3_18447, TRIUR3_07956, TRIUR3_32052, TRIUR3_11246, TRIUR3_27342, TRIUR3_26670, EPlTURG00000002457, TRIUR3_23717, TRIUR3_26596, TRIUR3_29545, TRIUR3_28967, TRIUR3_17349, TRIUR3_27174, EPlTURG00000010004, TRIUR3_02861, TRIUR3_18883, TRIUR3_33334, TRIUR3_01915, TRIUR3_12865, TRIUR3_32129, TRIUR3_33656, TRIUR3_01282, TRIUR3_19161,
TRIUR3_34892, TRIUR3_08568, TRIUR3_08679, TRIUR3_25510, TRIUR3_31190, TRIUR3_25469, TRIUR3_14847, TRIUR3_29042, TRIUR3_18992, TRIUR3_02869, TRIUR3_26287, TRIUR3_35297, TRIUR3_03901, TRIUR3_24395, TRIUR3_10044, TRIUR3_32425, TRIUR3_33995, TRIUR3_00543, TRIUR3_24843, TRIUR3_18536, TRIUR3_28102, TRIUR3_05055, TRIUR3_19892, TRIUR3_23438, TRIUR3_15890,
TRIUR3_16764, TRIUR3_33179, TRIUR3_25439, TRIUR3_14780, TRIUR3_21877, TRIUR3_29611, TRIUR3_04447, TRIUR3_01815, TRIUR3_09341, TRIUR3_35163, TRIUR3_25036, TRIUR3_33086, TRIUR3_24114, TRIUR3_22629, EPlTURG00000002336, TRIUR3_01651, TRIUR3_06549, TRIUR3_00941, TRIUR3_05905, TRIUR3_33743, TRIUR3_01217, TRIUR3_21597, TRIUR3_09874, TRIUR3_23679, TRIUR3_11158,
TRIUR3_21532, TRIUR3_18165, TRIUR3_34327, TRIUR3_10004, TRIUR3_12823, TRIUR3_06111, TRIUR3_28047, TRIUR3_21606, TRIUR3_31884, TRIUR3_26874, TRIUR3_29398, TRIUR3_09977, TRIUR3_06450, TRIUR3_29939, EPlTURG00000000772, EPlTURG00000001399, TRIUR3_26532, TRIUR3_34031, TRIUR3_29390, TRIUR3_00598, TRIUR3_18857, TRIUR3_21063, TRIUR3_22929, TRIUR3_13888, TRIUR3_16324,
TRIUR3_05958, TRIUR3_27343, TRIUR3_02036, TRIUR3_12908, TRIUR3_04050, TRIUR3_13430, TRIUR3_02749, EPlTURG00000001269, TRIUR3_01065, TRIUR3_13825, TRIUR3_20707, TRIUR3_05243, TRIUR3_29325, TRIUR3_20022, TRIUR3_08187, TRIUR3_27723, TRIUR3_16535, TRIUR3_29346, TRIUR3_27699, TRIUR3_07719, EPlTURG00000000775, TRIUR3_34692, TRIUR3_13136, TRIUR3_14214, TRIUR3_04059,
TRIUR3_21806, TRIUR3_04511, TRIUR3_13063, TRIUR3_09237, TRIUR3_01212, TRIUR3_23923, TRIUR3_25351, TRIUR3_02838, TRIUR3_30039, TRIUR3_01248, TRIUR3_04738, EPlTURG00000001025, TRIUR3_23933, TRIUR3_18947, TRIUR3_16103, TRIUR3_04510, TRIUR3_34873, TRIUR3_07494, TRIUR3_11402, TRIUR3_13771, TRIUR3_05249, TRIUR3_05054, TRIUR3_21926, TRIUR3_05238, TRIUR3_19141,
TRIUR3_19621, TRIUR3_31869, TRIUR3_33423, TRIUR3_26659, TRIUR3_02511, EPlTURG00000010088, TRIUR3_33957, TRIUR3_04481, TRIUR3_32233, TRIUR3_09238, TRIUR3_05895, TRIUR3_24227, TRIUR3_30807, TRIUR3_27015, TRIUR3_10305, TRIUR3_33474, TRIUR3_17451, TRIUR3_34607, TRIUR3_06710, EPlTURG00000002312, TRIUR3_19423, TRIUR3_19618, TRIUR3_03327, TRIUR3_21576, TRIUR3_14809,
EPlTURG00000001361, TRIUR3_05676, TRIUR3_31146, TRIUR3_11255, TRIUR3_07021, TRIUR3_10627, TRIUR3_14785, TRIUR3_22108, TRIUR3_35014, TRIUR3_20247, TRIUR3_28832, TRIUR3_23290, TRIUR3_34618, TRIUR3_05562, TRIUR3_31722, TRIUR3_07367, TRIUR3_30478, TRIUR3_14209, TRIUR3_23913, TRIUR3_25734, TRIUR3_11912, TRIUR3_10773, TRIUR3_15353, TRIUR3_34790, TRIUR3_30529,
TRIUR3_05608, TRIUR3_18101, TRIUR3_20034, TRIUR3_12003, TRIUR3_23010, TRIUR3_32673, TRIUR3_35253, TRIUR3_05604, TRIUR3_19189, TRIUR3_31566, TRIUR3_14124, TRIUR3_33435, TRIUR3_24172, TRIUR3_10650, TRIUR3_24597, TRIUR3_15955, TRIUR3_20107, TRIUR3_02774, TRIUR3_05657, TRIUR3_25449, TRIUR3_26516, TRIUR3_02870, TRIUR3_08670, TRIUR3_02531, EPlTURG00000001763,
TRIUR3_07525, TRIUR3_35432, TRIUR3_04082, TRIUR3_14449, TRIUR3_28732, TRIUR3_15268, EPlTURG00000001628, TRIUR3_10712, TRIUR3_01463, TRIUR3_11116, TRIUR3_29533, TRIUR3_06691, TRIUR3_18310, TRIUR3_03853, TRIUR3_32113, TRIUR3_08728, TRIUR3_08398, TRIUR3_07238, TRIUR3_04467, TRIUR3_14155, TRIUR3_25935, TRIUR3_35007, TRIUR3_02987, TRIUR3_15392, TRIUR3_03685,
TRIUR3_27929, EPlTURG00000001275, TRIUR3_12938, TRIUR3_33930, TRIUR3_15448, TRIUR3_16901, TRIUR3_17921, TRIUR3_18644, TRIUR3_10829, EPlTURG00000002670, TRIUR3_05725, EPlTURG00000001443, TRIUR3_11839, TRIUR3_19643, TRIUR3_03956, TRIUR3_19744, TRIUR3_29377, TRIUR3_01804, TRIUR3_21991, TRIUR3_30975, TRIUR3_22552, TRIUR3_05052, TRIUR3_24100, TRIUR3_03134, TRIUR3_21571,
TRIUR3_02718, TRIUR3_15695, TRIUR3_17531, TRIUR3_24529, TRIUR3_22103, TRIUR3_10494, TRIUR3_08117, TRIUR3_02399, TRIUR3_21852, TRIUR3_01258, EPlTURG00000000414, TRIUR3_26922, TRIUR3_12375, TRIUR3_14852, TRIUR3_13431, TRIUR3_14027, TRIUR3_35192, TRIUR3_19381, TRIUR3_24267, TRIUR3_12350, TRIUR3_19608, TRIUR3_10211, TRIUR3_30700, EPlTURG00000000345, TRIUR3_30923,
TRIUR3_11922, TRIUR3_22164, EPlTURG00000001527

Regulon: TRIUR3_22935 targets
